Valine, leucine and isoleucine degradation in unclassified Erysipelotrichaceae (metagenomic species pangenome msp_0231)
Subsystem of Gut microbiome atlas model msp_0231, a genome-scale metabolic model of unclassified Erysipelotrichaceae (metagenomic species pangenome msp_0231). It holds 5 reactions.
The model file names no subsystems; reactions are grouped by the subsystem or pathway that their identifiers have in BiGG, VMH, KEGG or MetaCyc, so a group may be only a fragment of its pathway.

- 2-Oxoglutarate + L-Leucine <=> L-Glutamate + 4MOP in the cytosol. L-Leucine:2-oxoglutarate aminotransferase (EC 2.6.1.42, 2.6.1.6, 2.6.1.67), no gene assigned.
- 2-Oxoglutarate + L-Valine <=> L-Glutamate + 3-Methyl-2-oxobutanoate in the cytosol. L-Valine:2-oxoglutarate aminotransferase (EC 2.6.1.42, 2.6.1.6), no gene assigned.
- 2-Oxoglutarate + L-Isoleucine <=> L-Glutamate + 3MOP in the cytosol. L-Isoleucine:2-oxoglutarate aminotransferase (EC 2.6.1.42), no gene assigned.
- H2O + NAD + 3-Oxo-2-methylpropanoate => NADH + 2 H+ + Methylmalonate in the cytosol. (S)-Methylmalonate semialdehyde:NAD+ oxidoreductase (EC 1.2.1.3), no gene assigned.
- FADH2 + Dimethylacryloyl-CoA => FAD + Isovaleryl-CoA in the cytosol. 3-Methylbutanoyl-CoA:(acceptor) 2,3-oxidoreductase (EC 1.3.99.3, 1.3.99.10), no gene assigned.